Valine, leucine and isoleucine degradation - Leptospirillum ferriphilum ML-04
KEGG pathway lfi00280
Organism: Leptospirillum ferriphilum ML-04 (Prokaryotes > Bacteria > Nitrospirota > Leptospirillum)
Genes are placed on KEGG's reference pathway by orthology. The organism may not use every step.
Class: Metabolism > Amino acid metabolism

Reactions
* L-Leucine <=> 4-Methyl-2-oxopentanoate. L-Leucine + 2-Oxoglutarate <=> 4-Methyl-2-oxopentanoate + L-Glutamate (R01090, EC 2.6.1.42). Catalysed by branched-chain amino acid aminotransferase: ilvE (LFML04_0136), LFML04_0430.
* Enzyme N6-(dihydrolipoyl)lysine => Enzyme N6-(lipoyl)lysine. Enzyme N6-(dihydrolipoyl)lysine + NAD+ <=> Enzyme N6-(lipoyl)lysine + NADH + H+ (R07618, EC 1.8.1.4). Catalysed by dihydrolipoyl dehydrogenase: LFML04_1324, LFML04_0159.
* (S)-3-Hydroxyisobutyrate <=> (S)-Methylmalonate semialdehyde. (S)-3-Hydroxyisobutyrate + NAD+ <=> (S)-Methylmalonate semialdehyde + NADH + H+ (R05066, EC 1.1.1.31). Catalysed by 3-hydroxyisobutyrate dehydrogenase: LFML04_1424, LFML04_1826.
* L-Valine <=> 3-Methyl-2-oxobutanoic acid. L-Valine + 2-Oxoglutarate <=> 3-Methyl-2-oxobutanoic acid + L-Glutamate (R01214, EC 2.6.1.42). Catalysed by branched-chain amino acid aminotransferase: ilvE, LFML04_0430.
* L-Isoleucine <=> (S)-3-Methyl-2-oxopentanoic acid. L-Isoleucine + 2-Oxoglutarate <=> (S)-3-Methyl-2-oxopentanoic acid + L-Glutamate (R02199, EC 2.6.1.42). Catalysed by branched-chain amino acid aminotransferase: ilvE, LFML04_0430.
